Starch and sucrose metabolism in unclassified Ruminococcus (metagenomic species pangenome msp_0210)
Subsystem of Gut microbiome atlas model msp_0210, a genome-scale metabolic model of unclassified Ruminococcus (metagenomic species pangenome msp_0210). It holds 17 reactions.
The model file names no subsystems; reactions are grouped by the subsystem or pathway that their identifiers have in BiGG, VMH, KEGG or MetaCyc, so a group may be only a fragment of its pathway.

1. beta-D-Glucoside glucohydrolase (rxn00020), EC 3.2.1.21
   H2O + CELB → 2 beta-D-Glucose  (cytosol)

2. 1,4-beta-D-Glucan glucohydrolase (rxn00222), EC 3.2.1.74, 3.2.1.21
   H2O + CELB → 2 D-Glucose  (cytosol)

3. Cellobiose:orthophosphate alpha-D-glucosyltransferase (rxn00698), EC 2.4.1.20
   Phosphate + H+ + CELB ⇌ D-Glucose + Glucose-1-phosphate  (cytosol)

4. Amylomaltase (maltotriose) (rxn08126), EC 2.4.1.25
   Maltose + Amylotriose ⇌ D-Glucose + Maltotetraose  (cytosol)

5. Amylomaltase (maltotetraose) (rxn08127), EC 2.4.1.25
   Maltose + Maltotetraose ⇌ D-Glucose + Maltopentaose  (cytosol)

6. Amylomaltase (maltopentaose) (rxn08128), EC 2.4.1.25
   Maltose + Maltopentaose ⇌ D-Glucose + Maltohexaose  (cytosol)

7. ATP:alpha-D-glucose-1-phosphate adenyltransferase (rxn00695), EC 2.7.7.27
   ATP + Glucose-1-phosphate ⇌ PPi + ADPglucose  (cytosol)

8. CTP:D-glucose-1-phosphate cytidylyltransferase (rxn00702), EC 2.7.7.33
   CTP + Glucose-1-phosphate ⇌ PPi + CDP-glucose  (cytosol)

9. 1,4-alpha-D-Glucan:orthophosphate alpha-D-glucosyltransferase (rxn06096), EC 2.4.1.1
   Phosphate + H+ + Starch ⇌ Glucose-1-phosphate + Amylose  (cytosol)

10. UDPglucuronate 4-epimerase (rxn01008), EC 5.1.3.6
   UDPglucuronate ⇌ UDPgalacturonate  (cytosol)

11. beta-D-Glucose 1-phosphate 1,6-phosphomutase (rxn01967), EC 5.4.2.6
   beta-D-Glucose 1-phosphate ⇌ beta-D-Glucose 6-phosphate  (cytosol)

12. Cyclomaltodextrin dextrin-hydrolase (decyclizing) (rxn06316), EC 3.2.1.54
   H2O + Cyclomaltodextrin → Maltodextrin  (cytosol)

13. D-Glucoside glucohydrolase (rxn06403), EC 3.2.1.21
   H2O + D-Glucoside → D-Glucose + ROH  (cytosol)

14. 1,4-alpha-D-Glucan maltohydrolase (rxn06097), EC 3.2.1.2
   Starch → 4 D-Glucose + Maltose  (cytosol)

15. alpha-D-Glucoside glucohydrolase (rxn00022), EC 3.2.1.20
   H2O + Maltose → 2 D-Glucose  (cytosol)

16. Maltose alpha-D-glucosylmutase (rxn01134), EC 5.4.99.16
   Maltose ⇌ TRHL  (cytosol)

17. rxn11965, EC 2.7.1.69
   H+ + TRHL + Protein N-pros-phosphohistidine → Trehalose 6-phosphate + Protein histidine  (cytosol)